Exopolysaccharide biosynthesis - Flagellatimonas centrodinii
KEGG pathway fce00543
Organism: Flagellatimonas centrodinii (Prokaryotes > Bacteria > other Gammaproteobacteria > Flagellatimonas)
Derived from the reference map by orthology, which does not show that the pathway is active here.
Class: Metabolism > Glycan biosynthesis and metabolism

[Genes]
* cysE (JN531_001000): serine O-acetyltransferase [K00640; EC 2.3.1.30]
